Glyoxylate and dicarboxylate metabolism - Pteropus alecto (black flying fox)
KEGG pathway pale00630
Organism: Pteropus alecto (black flying fox) (Eukaryotes > Animals > Mammals > Chiroptera)
The steps and any description are KEGG's general ones. This genome's genes are matched to them by orthology.
Class: Metabolism > Carbohydrate metabolism

[Propanoyl-CoA metabolism, propanoyl-CoA => succinyl-CoA (module M00741, complete in this genome)]
(1) Propanoyl-CoA => (S)-Methylmalonyl-CoA. ATP + Propanoyl-CoA + HCO3- <=> ADP + Orthophosphate + (S)-Methylmalonyl-CoA (R01859, EC 6.4.1.3). Catalysed by propionyl-CoA carboxylase alpha subunit: PCCA (102878977); propionyl-CoA carboxylase beta subunit: PCCB (102883888).
(2) (S)-Methylmalonyl-CoA => (R)-Methylmalonyl-CoA. (R)-Methylmalonyl-CoA <=> (S)-Methylmalonyl-CoA (R02765, EC 5.1.99.1). Catalysed by methylmalonyl-CoA/ethylmalonyl-CoA epimerase: MCEE (102890862).
(3) (R)-Methylmalonyl-CoA <=> Succinyl-CoA (R00833, EC 5.4.99.2). Catalysed by methylmalonyl-CoA mutase: MMUT (102882196).

[Photorespiration (module M00532, partly present)]
(1) D-Ribulose 1,5-bisphosphate => 2-Phosphoglycolate + 3-Phospho-D-glycerate. Reaction R03140. No gene is listed for this step.
(2) 2-Phosphoglycolate => Glycolate. 2-Phosphoglycolate + H2O <=> Glycolate + Orthophosphate (R01334, EC 3.1.3.18). Catalysed by phosphoglycolate phosphatase: PGP (102898015).
(3) Glycolate + Oxygen <=> Glyoxylate + Hydrogen peroxide (R00475, EC 1.1.3.15). Catalysed by (S)-2-hydroxy-acid oxidase: HAO1 (102886447), HAO2 (102891639).
(4) Hydrogen peroxide => Oxygen. 2 Hydrogen peroxide <=> Oxygen + 2 H2O (R00009, EC 1.11.1.6). Catalysed by catalase: CAT (102883290).
(5) From the product of step 3: Glyoxylate + L-Glutamate => 2-Oxoglutarate + Glycine. Glycine + 2-Oxoglutarate <=> Glyoxylate + L-Glutamate (R00372, EC 2.6.1.44). Catalysed by alanine-glyoxylate transaminase / (R)-3-amino-2-methylpropionate-pyruvate transaminase: AGXT2 (102888844); alanine-glyoxylate transaminase / serine-glyoxylate transaminase / serine-pyruvate transaminase: AGXT (102897995).
- Alternative to step 5: Glyoxylate => Glycine. L-Alanine + Glyoxylate <=> Pyruvate + Glycine (R00369, EC 2.6.1.44). Catalysed by alanine-glyoxylate transaminase / (R)-3-amino-2-methylpropionate-pyruvate transaminase: AGXT2; alanine-glyoxylate transaminase / serine-glyoxylate transaminase / serine-pyruvate transaminase: AGXT.
(6) Glycine => L-Serine. 5,10-Methylenetetrahydrofolate + Glycine + H2O <=> Tetrahydrofolate + L-Serine (R00945, EC 2.1.2.1). Catalysed by glycine hydroxymethyltransferase: SHMT1 (102878386), SHMT2 (102886480).
(7) L-Serine + Glyoxylate <=> Hydroxypyruvate + Glycine (R00588, EC 2.6.1.45). Catalysed by alanine-glyoxylate transaminase / serine-glyoxylate transaminase / serine-pyruvate transaminase: AGXT.
(8) Hydroxypyruvate => D-Glycerate. D-Glycerate + NAD+ <=> Hydroxypyruvate + NADH + H+ (R01388, EC 1.1.1.81). Catalysed by glyoxylate/hydroxypyruvate reductase: GRHPR (102888080). Alternatively: D-Glycerate + NADP+ <=> Hydroxypyruvate + NADPH + H+ (R01392, EC 1.1.1.79, 1.1.1.81). Catalysed by glyoxylate/hydroxypyruvate reductase: GRHPR.
(9) D-Glycerate => 3-Phospho-D-glycerate. Reaction R01514. No gene is listed for this step.
(10) From the product of step 7: Glycine => Ammonia. Glycine + Tetrahydrofolate + NAD+ <=> 5,10-Methylenetetrahydrofolate + Ammonia + CO2 + NADH + H+ (R01221, EC 1.4.1.27). Catalysed by glycine cleavage system P protein (glycine dehydrogenase): GLDC (102878093); dihydrolipoyl dehydrogenase: DLD (102881871); glycine cleavage system T protein (aminomethyltransferase): AMT (102892168); glycine cleavage system H protein: GCSH (102898084), 107196337.

[Glyoxylate cycle (module M00012, partly present)]
(1) Acetyl-CoA + Oxaloacetate <=> Citrate. Citrate + CoA <=> Acetyl-CoA + H2O + Oxaloacetate (R00351, EC 2.3.3.1). Catalysed by citrate synthase: CS (102878301).
(2) Citrate <=> cis-Aconitate. Citrate <=> cis-Aconitate + H2O (R01325, EC 4.2.1.3). Catalysed by aconitate hydratase: ACO1 (102888988), ACO2 (102891230).
(3) cis-Aconitate <=> Isocitrate. Isocitrate <=> cis-Aconitate + H2O (R01900, EC 4.2.1.3). Catalysed by aconitate hydratase: ACO1, ACO2.
(4) Isocitrate => Glyoxylate. Reaction R00479. No gene is listed for this step.
(5) Acetyl-CoA + Glyoxylate => (S)-Malate. Reaction R00472 or R00473 then R10612. No gene is listed for this step.
(6) (S)-Malate <=> Oxaloacetate. (S)-Malate + NAD+ <=> Oxaloacetate + NADH + H+ (R00342, EC 1.1.1.37). Catalysed by malate dehydrogenase: MDH1 (102878302); malate dehydrogenase: MDH2 (102894928).

[Further reactions]
- Acetyl-CoA => Acetoacetyl-CoA. 2 Acetyl-CoA <=> CoA + Acetoacetyl-CoA (R00238, EC 2.3.1.9). Catalysed by acetyl-CoA C-acetyltransferase: ACAT2 (102878240), ACAT1 (102898094).
- (2S)-Ethylmalonyl-CoA <=> (2R)-Ethylmalonyl-CoA (R09979, EC 5.1.99.1). Catalysed by methylmalonyl-CoA/ethylmalonyl-CoA epimerase: MCEE.
- Glycolate <=> Glyoxylate. Glycolate + NADP+ <=> Glyoxylate + NADPH + H+ (R00465, EC 1.1.1.79). Catalysed by glyoxylate/hydroxypyruvate reductase: GRHPR.
- L-Glutamate => L-Glutamine. ATP + L-Glutamate + Ammonia <=> ADP + Orthophosphate + L-Glutamine (R00253, EC 6.3.1.2). Catalysed by glutamine synthetase: GLUL (102894556).
- Hydroxypyruvate <=> 2-Hydroxy-3-oxopropanoate (R01394, EC 5.3.1.22). Catalysed by hydroxypyruvate isomerase: HYI (102881800).
- D-Glycerate => 2-Phospho-D-glycerate. D-Glycerate + ATP <=> 2-Phospho-D-glycerate + ADP (R08572, EC 2.7.1.165). Catalysed by glycerate 2-kinase: GLYCTK (102898702).
- Acetate => Acetyl-CoA. ATP + Acetate + CoA <=> AMP + Diphosphate + Acetyl-CoA (R00235, EC 6.2.1.1). Catalysed by acetyl-CoA synthetase: ACSS2 (102878259), ACSS1 (102879534).
- 4-Hydroxy-2-oxoglutarate <=> Pyruvate + Glyoxylate (R00470, EC 4.1.3.16). Catalysed by 4-hydroxy-2-oxoglutarate aldolase: HOGA1 (102884382).
- N-Formylderivatives => Formate. L-Formylkynurenine + H2O <=> Formate + L-Kynurenine (R01959, EC 3.5.1.9). Catalysed by arylformamidase: AFMID (102896867).

[Modules complete in this genome]
- Propanoyl-CoA metabolism, propanoyl-CoA => succinyl-CoA (M00741)
- Glycine cleavage system (M00621)
